Zosma72g00070 targets
Zostera marina, PlantRegMap

Method: promoter scan with the factor's binding motif, no further support

Genes with the motif in their promoter (721):
Zosma100g00150, Zosma100g00290, Zosma101g00170, Zosma101g00210, Zosma103g00590, Zosma104g00010, Zosma105g00150, Zosma105g00480, Zosma105g00700, Zosma105g00720, Zosma105g00750, Zosma106g00530, Zosma106g00640, Zosma107g00390, Zosma107g00510, Zosma107g00680, Zosma108g00050, Zosma108g00240, Zosma109g00230, Zosma109g00350, Zosma10g00140, Zosma10g00490, Zosma10g01100, Zosma10g01180, Zosma10g01770,
Zosma110g00150, Zosma110g00250, Zosma111g00030, Zosma111g00150, Zosma111g00240, Zosma111g00250, Zosma111g00390, Zosma111g00420, Zosma111g00430, Zosma112g00090, Zosma112g00280, Zosma112g00590, Zosma112g00620, Zosma11343g00010, Zosma114g00840, Zosma115g00050, Zosma116g00360, Zosma1176g00020, Zosma117g00040, Zosma118g00290, Zosma119g00130, Zosma11g00760, Zosma11g00940, Zosma11g01010, Zosma120g00260,
Zosma120g00350, Zosma120g00660, Zosma120g00680, Zosma121g00370, Zosma121g00390, Zosma121g00720, Zosma122g00270, Zosma122g00830, Zosma122g00890, Zosma123g00330, Zosma123g00420, Zosma123g00560, Zosma123g00660, Zosma123g00670, Zosma125g00230, Zosma125g00640, Zosma127g00310, Zosma128g00350, Zosma128g00360, Zosma129g00220, Zosma12g00100, Zosma12g00440, Zosma132g00520, Zosma133g00510, Zosma133g00520,
Zosma133g00580, Zosma135g00190, Zosma135g00370, Zosma137g00180, Zosma139g00220, Zosma13g00310, Zosma13g00620, Zosma13g01010, Zosma13g01020, Zosma13g01030, Zosma13g01110, Zosma13g01140, Zosma13g01190, Zosma140g00170, Zosma142g00190, Zosma143g00080, Zosma143g00120, Zosma144g00070, Zosma144g00100, Zosma146g00330, Zosma147g00310, Zosma14g00770, Zosma14g01690, Zosma150g00050, Zosma151g00080,
Zosma152g00100, Zosma152g00130, Zosma153g00160, Zosma154g00110, Zosma155g00060, Zosma155g00430, Zosma156g00210, Zosma157g00010, Zosma159g00260, Zosma15g00190, Zosma15g00520, Zosma15g00890, Zosma15g01330, Zosma15g01370, Zosma15g01550, Zosma15g01730, Zosma15g01740, Zosma161g00370, Zosma161g00810, Zosma162g00010, Zosma162g00050, Zosma162g00370, Zosma162g00500, Zosma162g00660, Zosma163g00140,
Zosma164g00070, Zosma164g00280, Zosma165g00270, Zosma165g00280, Zosma166g00560, Zosma168g00030, Zosma169g00170, Zosma16g00050, Zosma16g00120, Zosma16g00690, Zosma16g00760, Zosma16g00790, Zosma16g00960, Zosma16g01220, Zosma16g01450, Zosma16g01610, Zosma170g00410, Zosma170g00440, Zosma170g00490, Zosma170g00510, Zosma171g00210, Zosma171g00380, Zosma172g00040, Zosma172g00470, Zosma174g00020,
Zosma174g00320, Zosma174g00410, Zosma174g00420, Zosma175g00160, Zosma175g00170, Zosma175g00260, Zosma176g00130, Zosma176g00350, Zosma177g00180, Zosma177g00190, Zosma177g00330, Zosma178g00300, Zosma178g00330, Zosma178g00410, Zosma179g00050, Zosma179g00150, Zosma179g00190, Zosma17g00520, Zosma17g00550, Zosma17g00570, Zosma17g00990, Zosma17g01300, Zosma181g00140, Zosma181g00400, Zosma181g00430,
Zosma181g00440, Zosma182g00040, Zosma182g00220, Zosma182g00360, Zosma182g00370, Zosma182g00540, Zosma183g00390, Zosma186g00250, Zosma186g00260, Zosma189g00030, Zosma189g00350, Zosma189g00480, Zosma189g00490, Zosma189g00500, Zosma18g00120, Zosma18g00680, Zosma18g00870, Zosma18g01020, Zosma18g01180, Zosma18g01320, Zosma192g00400, Zosma194g00250, Zosma195g00110, Zosma195g00120, Zosma195g00130,
Zosma195g00140, Zosma196g00170, Zosma196g00220, Zosma196g00360, Zosma197g00130, Zosma19g00020, Zosma19g00100, Zosma19g00110, Zosma19g00430, Zosma19g00790, Zosma19g00940, Zosma19g01090, Zosma19g01280, Zosma1g00040, Zosma1g00370, Zosma1g01420, Zosma1g01430, Zosma1g01480, Zosma1g01490, Zosma1g01500, Zosma1g01570, Zosma1g02080, Zosma1g02350, Zosma1g02490, Zosma1g02830,
Zosma1g03280, Zosma1g03880, Zosma2006g00020, Zosma2006g00030, Zosma200g00160, Zosma201g00210, Zosma201g00290, Zosma203g00050, Zosma203g00240, Zosma203g00310, Zosma205g00290, Zosma208g00140, Zosma208g00160, Zosma209g00070, Zosma209g00320, Zosma20g00110, Zosma20g00180, Zosma20g00380, Zosma20g00570, Zosma20g00930, Zosma20g01130, Zosma20g01140, Zosma20g01150, Zosma213g00160, Zosma215g00400,
Zosma216g00120, Zosma21g00280, Zosma21g00540, Zosma21g00770, Zosma21g00860, Zosma21g01060, Zosma220g00130, Zosma221g00030, Zosma221g00120, Zosma221g00220, Zosma221g00230, Zosma221g00320, Zosma221g00370, Zosma222g00220, Zosma222g00230, Zosma222g00320, Zosma223g00040, Zosma223g00150, Zosma223g00440, Zosma224g00110, Zosma225g00260, Zosma22g00720, Zosma22g00890, Zosma22g01290, Zosma230g00100,
Zosma230g00390, Zosma231g00200, Zosma231g00210, Zosma235g00110, Zosma238g00090, Zosma239g00060, Zosma23g00480, Zosma23g00680, Zosma23g00690, Zosma23g01010, Zosma244g00070, Zosma248g00430, Zosma24g00110, Zosma24g00120, Zosma24g00740, Zosma24g00750, Zosma24g01060, Zosma24g01440, Zosma24g01560, Zosma253g00100, Zosma256g00030, Zosma259g00030, Zosma259g00050, Zosma259g00080, Zosma259g00120,
Zosma25g00020, Zosma25g00250, Zosma25g00500, Zosma25g01380, Zosma25g01620, Zosma262g00100, Zosma267g00220, Zosma269g00060, Zosma269g00090, Zosma269g00120, Zosma26g00200, Zosma26g00950, Zosma26g00980, Zosma26g00990, Zosma26g01330, Zosma278g00020, Zosma279g00070, Zosma27g00170, Zosma27g00400, Zosma27g00610, Zosma27g01340, Zosma282g00020, Zosma282g00030, Zosma282g00040, Zosma286g00080,
Zosma287g00140, Zosma287g00150, Zosma288g00060, Zosma288g00070, Zosma288g00160, Zosma288g00170, Zosma289g00040, Zosma289g00260, Zosma28g00680, Zosma28g00840, Zosma28g00900, Zosma28g00930, Zosma291g00060, Zosma291g00070, Zosma294g00070, Zosma296g00010, Zosma29g00190, Zosma29g00500, Zosma29g00610, Zosma29g00630, Zosma29g01070, Zosma29g01410, Zosma2g00340, Zosma2g01300, Zosma2g01350,
Zosma2g01420, Zosma2g01560, Zosma2g02190, Zosma2g02260, Zosma2g02270, Zosma2g02390, Zosma2g02650, Zosma2g02910, Zosma2g03070, Zosma303g00130, Zosma305g00040, Zosma306g00250, Zosma307g00130, Zosma309g00090, Zosma310g00200, Zosma313g00060, Zosma313g00260, Zosma314g00050, Zosma31g00130, Zosma31g00600, Zosma31g00660, Zosma31g00880, Zosma31g00970, Zosma31g01310, Zosma323g00030,
Zosma324g00190, Zosma324g00280, Zosma329g00010, Zosma32g00080, Zosma32g00090, Zosma32g00380, Zosma32g00880, Zosma330g00090, Zosma330g00200, Zosma332g00040, Zosma338g00080, Zosma339g00070, Zosma33g00010, Zosma33g00080, Zosma33g00350, Zosma33g00360, Zosma33g00570, Zosma33g01160, Zosma342g00100, Zosma342g00170, Zosma343g00020, Zosma345g00030, Zosma345g00040, Zosma348g00020, Zosma349g00110,
Zosma34g00020, Zosma34g00580, Zosma34g00660, Zosma34g00890, Zosma34g01190, Zosma34g01200, Zosma355g00040, Zosma355g00060, Zosma356g00110, Zosma35g00300, Zosma361g00090, Zosma362g00010, Zosma368g00020, Zosma36g00310, Zosma36g00570, Zosma36g00580, Zosma36g00590, Zosma36g00640, Zosma36g00790, Zosma373g00050, Zosma379g00070, Zosma379g00080, Zosma379g00150, Zosma37g00280, Zosma37g01030,
Zosma37g01220, Zosma381g00180, Zosma38g00060, Zosma38g00260, Zosma38g00420, Zosma38g00780, Zosma38g00880, Zosma38g01110, Zosma397g00070, Zosma39g00400, Zosma3g00030, Zosma3g00050, Zosma3g00080, Zosma3g00130, Zosma3g01670, Zosma3g01700, Zosma3g01920, Zosma3g02000, Zosma400g00080, Zosma401g00120, Zosma401g00160, Zosma407g00010, Zosma40g00040, Zosma40g00250, Zosma40g00360,
Zosma40g00470, Zosma40g00540, Zosma40g00680, Zosma413g00030, Zosma41g00740, Zosma41g00750, Zosma427g00090, Zosma427g00170, Zosma42g01190, Zosma42g01230, Zosma434g00040, Zosma43g00090, Zosma43g00280, Zosma43g00750, Zosma43g00800, Zosma43g00850, Zosma4419g00010, Zosma446g00180, Zosma44g00810, Zosma44g01070, Zosma44g01470, Zosma44g01480, Zosma450g00040, Zosma452g00060, Zosma452g00100,
Zosma45g00580, Zosma45g00660, Zosma45g00750, Zosma460g00040, Zosma460g00050, Zosma461g00010, Zosma462g00020, Zosma462g00030, Zosma46g00070, Zosma46g00310, Zosma46g00490, Zosma46g00690, Zosma47g00330, Zosma47g00520, Zosma486g00020, Zosma487g00070, Zosma48g00010, Zosma48g00400, Zosma491g00020, Zosma495g00060, Zosma495g00070, Zosma49g00800, Zosma49g00900, Zosma4g00570, Zosma4g01020,
Zosma4g01440, Zosma4g01630, Zosma4g01690, Zosma50g00120, Zosma50g00130, Zosma50g00140, Zosma50g00200, Zosma50g00430, Zosma50g00490, Zosma50g00550, Zosma50g00690, Zosma50g00710, Zosma51g00310, Zosma51g00500, Zosma524g00030, Zosma52g00250, Zosma52g00280, Zosma52g00300, Zosma52g00770, Zosma52g00790, Zosma52g01010, Zosma531g00050, Zosma53g00160, Zosma53g00270, Zosma53g00310,
Zosma53g01080, Zosma54g00120, Zosma54g00750, Zosma54g00930, Zosma54g00940, Zosma55g00220, Zosma55g00460, Zosma55g00500, Zosma55g00700, Zosma5670g00010, Zosma56g00620, Zosma56g00990, Zosma56g01290, Zosma57g00170, Zosma57g00480, Zosma58g00510, Zosma58g00650, Zosma58g00780, Zosma58g00790, Zosma58g00930, Zosma59g00170, Zosma59g00240, Zosma5g00420, Zosma5g01200, Zosma5g01250,
Zosma5g01580, Zosma5g01660, Zosma5g01860, Zosma5g01870, Zosma5g01880, Zosma5g02300, Zosma5g02310, Zosma5g02370, Zosma5g02480, Zosma5g02720, Zosma5g02900, Zosma5g02910, Zosma5g03020, Zosma60g00180, Zosma60g00470, Zosma60g00510, Zosma60g00550, Zosma621g00020, Zosma621g00050, Zosma62g00390, Zosma63g00380, Zosma63g00660, Zosma63g00680, Zosma64g00330, Zosma64g00920,
Zosma65g00090, Zosma65g00200, Zosma65g00290, Zosma65g00550, Zosma65g01030, Zosma65g01040, Zosma67g00030, Zosma67g00280, Zosma67g00370, Zosma67g00480, Zosma68g00720, Zosma694g00020, Zosma69g00010, Zosma69g00290, Zosma69g00680, Zosma69g00750, Zosma69g00790, Zosma6g00820, Zosma6g00860, Zosma6g00940, Zosma6g01370, Zosma6g01380, Zosma6g01390, Zosma6g01730, Zosma70g00070,
Zosma70g00080, Zosma70g00100, Zosma70g00150, Zosma71g00050, Zosma72g00400, Zosma730g00030, Zosma73g00040, Zosma73g00140, Zosma73g00160, Zosma74g00040, Zosma74g00180, Zosma74g00190, Zosma74g00230, Zosma74g00390, Zosma74g00710, Zosma74g00720, Zosma74g00780, Zosma74g00880, Zosma74g00910, Zosma74g00920, Zosma75g00320, Zosma75g00630, Zosma75g00680, Zosma75g00690, Zosma75g00710,
Zosma75g00720, Zosma75g00750, Zosma76g00260, Zosma76g00800, Zosma76g00940, Zosma76g01110, Zosma76g01120, Zosma77g00250, Zosma77g00550, Zosma78g00070, Zosma78g00200, Zosma78g00580, Zosma78g00930, Zosma78g00940, Zosma79g00090, Zosma79g00220, Zosma79g00700, Zosma7g00100, Zosma7g00240, Zosma7g00340, Zosma7g00410, Zosma7g00970, Zosma7g01310, Zosma7g01750, Zosma7g01890,
Zosma80g00470, Zosma81g00480, Zosma81g00950, Zosma82g00110, Zosma82g00260, Zosma82g00480, Zosma82g00660, Zosma82g00740, Zosma83g00070, Zosma84g00270, Zosma84g00540, Zosma85g00100, Zosma85g00200, Zosma85g00620, Zosma86g00420, Zosma86g00560, Zosma87g00120, Zosma87g00150, Zosma87g00450, Zosma88g00480, Zosma88g00490, Zosma89g00480, Zosma89g00720, Zosma89g00730, Zosma89g00810,
Zosma89g00950, Zosma89g00970, Zosma89g01130, Zosma8g00670, Zosma8g01080, Zosma8g01620, Zosma8g01670, Zosma91g00150, Zosma91g00170, Zosma91g00340, Zosma91g00530, Zosma91g00880, Zosma92g00440, Zosma92g00720, Zosma93g00050, Zosma93g00210, Zosma93g00220, Zosma93g00310, Zosma93g00390, Zosma93g00560, Zosma93g00970, Zosma94g00560, Zosma94g00570, Zosma95g00140, Zosma95g00290,
Zosma95g00470, Zosma95g00560, Zosma96g00040, Zosma96g00520, Zosma970g00030, Zosma97g00010, Zosma97g00660, Zosma99g00170, Zosma99g00280, Zosma99g01030, Zosma9g00770, Zosma9g00810, Zosma9g00830, Zosma9g00980, Zosma9g01010, Zosma9g01040, Zosma9g01080, Zosma9g01210, Zosma9g01360, Zosma9g01520, Zosma9g01730
